A KEGG organism pathway
Organism: Sphingomicrobium maritimum (Prokaryotes > Bacteria > Alphaproteobacteria > Sphingomicrobium)
Genes are placed on KEGG's reference pathway by orthology. The organism may not use every step.
Only part of this genome's gene assignments is listed here.

[Genes]
xth (WJT74_00615): exodeoxyribonuclease III [K01142; EC 3.1.11.2]
xth (WJT74_10820): exodeoxyribonuclease III [K01142; EC 3.1.11.2]
ligA (WJT74_09210): DNA ligase (NAD+) [K01972; EC 6.5.1.2]
polA (WJT74_11005): DNA polymerase I [K02335; EC 2.7.7.7]
recJ (WJT74_00395): single-stranded-DNA-specific exonuclease [K07462; EC 3.1.-.-]
nth (WJT74_02550): endonuclease III [K10773; EC 3.2.2.-, 4.2.99.18]
WJT74_04595: uracil-DNA glycosylase family protein [K21929; EC 3.2.2.27]

This pathway is Base excision repair - Sphingomicrobium maritimum.
KEGG pathway smat03410
Class: Genetic Information Processing > Replication and repair
